A KEGG organism pathway
Organism: Scedosporium apiospermum (Eukaryotes > Fungi > Ascomycetes > Sordariomycetes)
Genes are placed on KEGG's reference pathway by orthology. The organism may not use every step.

## Genes
  SAPIO_CDS1698: Leptomycin B resistance protein pmd1 [K05658; EC 7.6.2.2]
  SAPIO_CDS8819: Peptide-transporting ATPase [K05658; EC 7.6.2.2]
  SAPIO_CDS9210: Multidrug resistance protein 1, 2, 3 (P glycoprotein 1, 2, 3) [K05658; EC 7.6.2.2]
  SAPIO_CDS9303: Multidrug resistance protein 1, 2, 3 (P glycoprotein 1, 2, 3) [K05658; EC 7.6.2.2]
  SAPIO_CDS9838: Uncharacterized protein [K05658; EC 7.6.2.2]
  SAPIO_CDS2341: hypothetical protein [K05658; EC 7.6.2.2]
  SAPIO_CDS2801: ABC multidrug transporter [K05658; EC 7.6.2.2]
  SAPIO_CDS3636: ABC transporter transmembrane region [K05658; EC 7.6.2.2]
  SAPIO_CDS10116: hypothetical protein [K05658; EC 7.6.2.2]
  SAPIO_CDS4998: Iron-sulfur clusters transporter ATM1, mitochondrial [K05662]
  SAPIO_CDS5926: hypothetical protein [K05665; EC 7.6.2.3]
  SAPIO_CDS4804: hypothetical protein [K05665; EC 7.6.2.3]
  SAPIO_CDS9818: hypothetical protein [K05665; EC 7.6.2.3]
  SAPIO_CDS9169: hypothetical protein [K05665; EC 7.6.2.3]
  SAPIO_CDS0936: ATP-binding cassette sub-family D member 1 [K15628; EC 7.6.2.4]
  SAPIO_CDS7669: hypothetical protein [K15628; EC 7.6.2.4]
  SAPIO_CDS4363: putative ATP-dependent permease [K05681]
  SAPIO_CDS9180: ATP-binding cassette sub-family G member 5 [K05681]
  SAPIO_CDS1006: ABC transporter CDR4 [K08711]
  SAPIO_CDS4624: Multidrug resistance protein CDR2 [K08711]
  SAPIO_CDS7984: ABC transporter CDR4 [K08711]
  SAPIO_CDS8266: ABC transporter CDR4 [K08711]
  SAPIO_CDS6415: ABC transporter CDR4 [K08711]
  SAPIO_CDS9136: ABC transporter CDR4 [K08711]
  SAPIO_CDS1894: hypothetical protein [K08711]
  SAPIO_CDS2242: ABC transporter [K08711]
  SAPIO_CDS10382: ABC-2 type transporter [K08711]
  SAPIO_CDS4841: hypothetical protein [K08711]

Name of this pathway: ABC transporters - Scedosporium apiospermum
KEGG pathway sapo02010
Class: Environmental Information Processing > Membrane transport
